A KEGG organism pathway
Organism: Sporosarcina pasteurii (Prokaryotes > Bacteria > Bacilli > Sporosarcina)
Genes are placed on KEGG's reference pathway by orthology. The organism may not use every step.
Only part of this genome's gene assignments is listed here.

[Reactions]
* D-Fructose 6-phosphate => D-Fructose 1,6-bisphosphate. ATP + D-Fructose 6-phosphate <=> ADP + D-Fructose 1,6-bisphosphate (R00756, EC 2.7.1.11). Catalysed by 6-phosphofructokinase 1: pfkA (E2C16_02755).
* D-Fructose 1,6-bisphosphate => D-Fructose 6-phosphate. D-Fructose 1,6-bisphosphate + H2O <=> D-Fructose 6-phosphate + Orthophosphate (R00762, EC 3.1.3.11). Catalysed by fructose-1,6-bisphosphatase II: glpX (E2C16_10785), glpX (E2C16_11610).
* D-Fructose 1,6-bisphosphate <=> D-Glyceraldehyde 3-phosphate. D-Fructose 1,6-bisphosphate <=> Glycerone phosphate + D-Glyceraldehyde 3-phosphate (R01068, EC 4.1.2.13). Catalysed by fructose-bisphosphate aldolase, class II: E2C16_11625.
* D-Glyceraldehyde 3-phosphate <=> Glycerone phosphate (R01015, EC 5.3.1.1). Catalysed by triosephosphate isomerase (TIM): E2C16_00935.
* D-Fructose 1-phosphate <=> Glycerone phosphate + D-Glyceraldehyde (R02568, EC 4.1.2.13). Catalysed by fructose-bisphosphate aldolase, class II: E2C16_11625.
* D-Fructose 1-phosphate => D-Fructose 1,6-bisphosphate. ATP + D-Fructose 1-phosphate <=> ADP + D-Fructose 1,6-bisphosphate (R13203, EC 2.7.1.56). Catalysed by 1-phosphofructokinase: pfkB (E2C16_10840).
* D-Fructose => D-Fructose 1-phosphate. Protein N(pi)-phospho-L-histidine + D-Fructose <=> Protein histidine + D-Fructose 1-phosphate (R03232, EC 2.7.1.202). Catalysed by fructose PTS system EIIBC or EIIC component: E2C16_10835.
* D-Allose 6-phosphate <=> D-Allulose 6-phosphate (R09030, EC 5.3.1.6). Catalysed by ribose 5-phosphate isomerase B: E2C16_10800, rpiB (E2C16_11560).

Name of this pathway: Fructose and mannose metabolism - Sporosarcina pasteurii
KEGG pathway spae00051
Class: Metabolism > Carbohydrate metabolism
